One subsystem of EMBL GEMs Corynebacterium lubricantis DSM 45231, a genome-scale metabolic model of Corynebacterium lubricantis DSM 45231: 3 reactions and 1 gene.
The model file names no subsystems; reactions are grouped by the subsystem or pathway that their identifiers have in BiGG, VMH, KEGG or MetaCyc, so a group may be only a fragment of its pathway.

1. 3-hydroxycinnamic acid transport via proton symport, reversible
   3-hydroxycinnamic acid [extracellular space] + H+ [extracellular space] <-> 3-hydroxycinnamic acid [cytosol] + H+ [cytosol]
   Genes: WP_018296546.1

2. 3-(3-hydroxyphenyl)propionate transport via proton symport, reversible
   3-(3-hydroxy-phenyl)propionate [extracellular space] + H+ [extracellular space] <-> 3-(3-hydroxy-phenyl)propionate [cytosol] + H+ [cytosol]
   Genes: WP_018296546.1

3. 3-phenylpropionate transport via proton symport, reversible
   H+ [extracellular space] + Phenylpropanoate [extracellular space] <-> H+ [cytosol] + Phenylpropanoate [cytosol]

Subsystem: Putative Transporters